# Protein translocation > endoplasmic reticulum > co-translational insertion system > SRP (signal recognition particle) receptor complex > component SR-alpha

Organism: Elaeis guineensis
Source: MapMan bin assignment (PLAZA 5.0)

Genes assigned to this bin (2):
- p5.00_sc03196_p0001
- p5.00_sc00835_p0004

Identifier: 23.3.1.2.1
Parent bin: Protein translocation > endoplasmic reticulum > co-translational insertion system > SRP (signal recognition particle) receptor complex
